# CST3-related cerebral amyloid angiopathy

Organism: Mus musculus
Source: Rat Genome Database disease ontology annotations
Evidence codes: ISO sequence orthology

A cerebral amyloid angiopathy that has material basis in an autosomal dominant mutation of the CST3 gene on chromosome 20p11.21.

Genes annotated directly (2):
- Cst3 (cystatin C): ISO from OMIM; ISO from CTD PMID:18566660; ISO from ClinVar PMID:25741868
- App (amyloid beta precursor protein): ISO from ClinVar PMID:25604855

Further genes annotated to more specific terms (1):
Itm2b

Identifier: DOID:0070027
Synonyms: amyloidosis VI; Autosomal Dominant Cerebrovascular Amyloidosis; Cerebral Amyloid Angiopathy, Familial; Cerebral Amyloid Angiopathy, Genetic; cerebroarterial amyloidosis, Icelandic type; Dutch Type Hereditary Cerebral Amyloid Angiopathy
Parent terms: is a autosomal dominant disease; is a brain small vessel disease; is a Familial Amyloidosis; is a Metabolic Brain Diseases, Inborn; is a cerebral amyloid angiopathy
Child terms with annotated genes: ITM2B-related cerebral amyloid angiopathy 1 (1)
